Serine biosynthesis in Salinispora tropica CNB-440

Genome GCF_000016425.1 (Actinomycetota); 4 of 4 orthologous groups present.

- SerA, Phosphoglycerate dehydrogenase (COG0111; EC 1.1.1.95): STROP_RS06170 (WP_026274961.1, 306 aa), STROP_RS06225 (WP_011905138.1, 531 aa)
  (2R)-3-phosphoglycerate + NAD(+) = 3-phosphooxypyruvate + NADH + H(+)
- SerC, Phosphoserine aminotransferase (COG1932; EC 2.6.1.52): STROP_RS02135 (WP_026275206.1, 375 aa)
  (1) O-phospho-L-serine + 2-oxoglutarate = 3-phosphooxypyruvate + L-glutamate. (2) 4-(phosphooxy)-L-threonine + 2-oxoglutarate = (R)-3-hydroxy-2-oxo-4-phosphooxybutanoate + L-glutamate
- SerB, Phosphoserine phosphatase (COG0560; EC 3.1.3.3): STROP_RS01750 (WP_011904267.1, 290 aa), STROP_RS20365 (WP_012015239.1, 267 aa)
  (1) O-phospho-L-serine + H2O = L-serine + phosphate. (2) O-phospho-D-serine + H2O = D-serine + phosphate
- GlyA, Glycine/serine hydroxymethyltransferase (COG0112; EC 2.1.2.1): STROP_RS10535 (WP_011905974.1, 478 aa)
  (6R)-5,10-methylene-5,6,7,8-tetrahydrofolate + glycine + H2O = (6S)-5,6,7,8-tetrahydrofolate + L-serine
